MapMan bin: RNA processing > mRNA silencing > transacting siRNA pathway > DRB4-DRB7.1 dsRNA-binding regulator complex > component DRB7
Species: Cucumis sativus
Database: MapMan bin assignment (MapMan store resource 536)
Identifier: 16.5.1.5.2
Parent bin: RNA processing > mRNA silencing > transacting siRNA pathway > DRB4-DRB7.1 dsRNA-binding regulator complex

Genes assigned to this bin (2):
- csav3_1g028590
- csav3_4g001760
